L-tryptophan biosynthesis in Krasilnikovia cinnamomea

Class: Amino-acid biosynthesis. Proteins placed by automatic annotation (unreviewed entries).

Sub-pathway: L-tryptophan from chorismate
Step 1 of 5: anthranilate synthase (EC 4.1.3.27). Genes: trpE (EV385_4893, A0A4Q7ZRH4)
  chorismate + L-glutamine = anthranilate + pyruvate + L-glutamate + H(+) [RHEA:21732]
Step 2 of 5: anthranilate phosphoribosyltransferase (EC 2.4.2.18). Genes: trpD (EV385_4750, A0A4V2G7K2)
  N-(5-phospho-beta-D-ribosyl)anthranilate + diphosphate = 5-phospho-alpha-D-ribose 1-diphosphate + anthranilate [RHEA:11768]
Step 4 of 5: indole-3-glycerol-phosphate synthase (EC 4.1.1.48). Genes: trpC (EV385_4896, A0A4Q7ZPL3)
  1-(2-carboxyphenylamino)-1-deoxy-D-ribulose 5-phosphate + H(+) = (1S,2R)-1-C-(indol-3-yl)glycerol 3-phosphate + CO2 + H2O [RHEA:23476]
Step 5 of 5: tryptophan synthase (EC 4.2.1.20). Genes: trpA (EV385_2581, A0A4Q7ZIW4), trpA (EV385_4898, A0A4Q7ZQH0), trpB (EV385_4897, A0A4Q7ZR24), trpB (EV385_5821, A0A4Q7ZRV7), trpB (EV385_2580, A0A4V2G708)
  (1S,2R)-1-C-(indol-3-yl)glycerol 3-phosphate + L-serine = D-glyceraldehyde 3-phosphate + L-tryptophan + H2O [RHEA:10532]
